A KEGG organism pathway
Organism: Pediculus humanus corporis (human body louse) (Eukaryotes > Animals > Insects > other Insecta)
Genes are placed on KEGG's reference pathway by orthology. The organism may not use every step.

[Interactions and regulation (reference wiring, genes placed by orthology)]
  Key: -> activation, -| inhibition, => induced expression, =| repressed expression, --- binding, -+- dissociation, ..> indirect effect, -/- lost interaction, ... state change.
  Phum_PHUM576430 [VAMP2]/Phum_PHUM115900 [VAMP2] -> Phum_PHUM095410 [STX1A]
  Phum_PHUM396760 [YKT6] -> the complex of Phum_PHUM190010 [VTI1] + Phum_PHUM519740 [STX8] + Phum_PHUM582100 [STX7]
  Phum_PHUM616150 [BET1] -> the complex of Phum_PHUM492320 [SEC22] + Phum_PHUM075750 [GOSR2] + Phum_PHUM351020 [STX5]
  Phum_PHUM492320 [SEC22] -> the complex of Phum_PHUM456690 [SEC20] + Phum_PHUM308750 [USE1] + Phum_PHUM245410 [STX18]

[Genes]
  Phum_PHUM095410: syntaxin-1A, putative [K04560]
  Phum_PHUM582100: syntaxin-7, putative [K08488]
  Phum_PHUM492020: syntaxin-16, putative [K08489]
  Phum_PHUM351020: syntaxin-5, putative [K08490]
  Phum_PHUM245410: syntaxin-18, putative [K08492]
  Phum_PHUM190010: vesicle transport V-snare protein vti1a, putative [K08493]
  Phum_PHUM240440: golgi SNAP receptor complex member, putative [K08495]
  Phum_PHUM075750: membrin, putative [K08496]
  Phum_PHUM456690: Vesicle transport protein SEC20, putative [K08497]
  Phum_PHUM484770: syntaxin-6, putative [K08498]
  Phum_PHUM519740: syntaxin-8, putative [K08501]
  Phum_PHUM616150: hypothetical protein [K08504]
  Phum_PHUM308750: hypothetical protein [K08507]
  Phum_PHUM607940: synaptosomal-associated protein, putative [K08509]
  Phum_PHUM576430: synaptobrevin, putative [K13504]
  Phum_PHUM115900: Vesicle-associated membrane protein, putative [K13504]
  Phum_PHUM503090: vAMP-7, putative [K08515]
  Phum_PHUM396760: snare protein ykt6, putative [K08516]
  Phum_PHUM492320: Vesicle-trafficking protein SEC22B, putative [K08517]

Name of this pathway: SNARE interactions in vesicular transport - Pediculus humanus corporis (human body louse)
KEGG pathway phu04130
Class: Genetic Information Processing > Folding, sorting and degradation
